Photosynthesis > photophosphorylation > photosystem II > photosynthetic acclimation > non-photochemical quenching (NPQ)
Acer truncatum, MapMan bin assignment (PLAZA 5.0)

Identifier: 1.1.1.5.3
Parent bin: Photosynthesis > photophosphorylation > photosystem II > photosynthetic acclimation
Child terms with annotated genes: Photosynthesis > photophosphorylation > photosystem II > photosynthetic acclimation > non-photochemical quenching (NPQ) > qE/qZ-type quenching (8); Photosynthesis > photophosphorylation > photosystem II > photosynthetic acclimation > non-photochemical quenching (NPQ) > qH-type antenna quenching (4)

Photosynthesis > photophosphorylation > photosystem II > photosynthetic acclimation > non-photochemical quenching (NPQ) > qE/qZ-type quenching (8):
- Atru.chr3.325
- Atru.chr13.1462
- Atru.chr2.723
- Atru.chr7.1036
- Atru.chr11.2692
- Atru.chr13.1484
- Atru.chr2.1254
- Atru.chr3.1216_Atru.chr3.1217

Photosynthesis > photophosphorylation > photosystem II > photosynthetic acclimation > non-photochemical quenching (NPQ) > qH-type antenna quenching (4):
- Atru.chr2.3275
- Atru.chr3.2616
- Atru.BG.12.p
- Atru.chr2.352
